MapMan bin: Amino acid metabolism > degradation > branched-chain amino acid > leucine > methylcrotonoyl-CoA carboxylase heterodimer > subunit beta
Species: Anthoceros agrestis
Database: MapMan bin assignment (PLAZA 5.0)
Identifier: 4.2.7.5.1.2
Parent bin: Amino acid metabolism > degradation > branched-chain amino acid > leucine > methylcrotonoyl-CoA carboxylase heterodimer

Genes assigned to this bin (1):
- AagrBONN_evm.TU.Sc2ySwM_368.3420
